L-serine biosynthesis II

Organism: Miscanthus sinensis
Source: MsinensisCyc enzyme list, placed on PMN pathways by enzyme name (computationally predicted pathway/genome database)
The source copy stores no step order; order and directions below are inferred from shared metabolites.

Reaction steps:
1. H2O + 3-phospho-D-glycerate => D-glycerate + phosphate (EC 3.1.3.38; 3-PHOSPHOGLYCERATE-PHOSPHATASE-RXN; location: periplasm (sensu Gram-negative Bacteria))
   no enzyme is linked to this step in the database
2. D-glycerate + NAD(P)+ <=> hydroxypyruvate + NAD(P)H + H+ (EC 1.1.1.81; HYDROXYPYRUVATE-REDUCTASE-RXN)
   enzyme: hydroxypyruvate reductase, encoded by Misin11G002800, Misin11G003500, Misin12G013200, Misin07G001500, MisinT552500, MisinT487400, Misin12G005300, Misin12G005100, Misin04G101800, Misin04G038500, Misin03G015400, Misin01G253300, Misin07G001900, Misin11G003400, Misin11G002600, Misin11G003200
3. glycine + hydroxypyruvate <=> glyoxylate + L-serine (EC 2.6.1.45; SERINE-GLYOXYLATE-AMINOTRANSFERASE-RXN)
   enzyme: serine-glyoxylate aminotransferase, encoded by Misin07G226600, Misin13G187900, Misin13G188300
4. L-alanine + hydroxypyruvate <=> pyruvate + L-serine (EC 2.6.1.51; SERINE--PYRUVATE-AMINOTRANSFERASE-RXN)
   no enzyme is linked to this step in the database
   follows step 2

Genes (19): Misin11G002800, Misin11G003500, Misin12G013200, Misin07G001500, MisinT552500, MisinT487400, Misin12G005300, Misin12G005100, Misin04G101800, Misin04G038500, Misin03G015400, Misin01G253300, Misin07G001900, Misin11G003400, Misin11G002600, Misin11G003200, Misin07G226600, Misin13G187900, Misin13G188300

Identifier: PWY-8011
Synonyms: glycerate–serine pathway
Pathway class: L-serine Biosynthesis
Linked pathways: 3-phospho-D-glycerate -> glycolysis IV (plant cytosol)
Expected taxonomic range: Viridiplantae
Expected taxonomic range: Viridiplantae
References: PMID 29593770, 10970181, 9177031, 21205613, 23098902, 13385257, 4315933

Summary (from the reference record of this pathway):
General Background L-serine biosynthesis is a major metabolic pathway in many organisms. Its end product, L-serine, is not only used in protein synthesis, but also as a precursor for the biosynthesis of glycine, cysteine, tryptophan, and phospholipids. In addition, it directly or indirectly serves as a source of one-carbon units for the biosynthesis of various compounds. Three different L-serine biosynthetic pathways operate in plants. The best studied pathway occurs in relation to photorespiration, where serine is formed from two molecules of glycine. Another pathway, which operates in plastids and forms 3-phosphooxypyruvate as an intermediate, is described in L-serine biosynthesis I. The third pathway, described here, is initiated in the cytosol and involves a (R)-glycerate intermediate. Sbout This Pathway The glycerate–serine pathway is initiated in the cytosol by the enzyme EC 3.1.3.38, 3-phosphoglycerate phosphatase (PGA phosphatase). This enzyme, which has been described in 1971 [PMID 10970181], has not been studied since and the gene encoding it is not known yet. The enzyme has a broad specificity, but 3-phospho-D-glycerate is its preferred substrate. It is confined to the cytosol and is active at low pH (optimum pH 5.9). Its activity was found high in a C4 plant (sorghum), where serine formation via the photorespiratory pathway is very limited due to a low or absent photorespiration. So far PGA phosphatase has only been reported from plants. The second step of the pathway is catalyzed by isoforms of glycerate dehydrogenase/hydroxypyruvate reductases (HPRs). Three isoforms of hydroxypyruvate reductase have been described in plants - a peroxisomal form (HPR1) [PMID 9177031], a cytosolic form (HPR2) [PMID 3548703, 3281657, 16667010, 2039466, 18952776], and a plastidal form (HPR3) [PMID 16666441, 21205613]. While the cytosolic isoform is the most relevant to this cytosolic pathway, it is not impossible that the pathway occurs under certain conditions also in the peroxisome or plastid [PMID 29593770]. Enzymes catalyzing the last step of the pathway, aminotransferases that form L-serine from hydroxypyruvate, exist in the peroxisome, cytosol and plastid [PMID 21205613]. The reaction can proceed with either L-alanine (EC 2.6.1.51, serine—pyruvate transaminase) or glycine (EC 2.6.1.45, serine—glyoxylate transaminase) as the amino group donor. The Arabidopsis enzyme AGT1, which is classified as EC 2.6.1.14, asparagine—oxo-acid transaminase, can transaminate hydroxypyruvate using L-alanine, L-asparagine, glycine and other amino acids [PMID 23098902]. While the first enzyme of the pathway has so far been described only from plants, the later steps of the pathway, resulting in the production of L-serine from (R)-glycerate, have been described from animals [PMID 13385257] and bacteria [PMID 4315933].
